Coenzyme metabolism > chlorophyll metabolism > chlorophyll biosynthesis > de novo phytyl-diphosphate biosynthesis
Chlamydomonas reinhardtii, MapMan bin assignment (PLAZA 5.0)

Identifier: 7.13.1.8
Parent bin: Coenzyme metabolism > chlorophyll metabolism > chlorophyll biosynthesis
Child terms with annotated genes: Coenzyme metabolism > chlorophyll metabolism > chlorophyll biosynthesis > de novo phytyl-diphosphate biosynthesis > geranylgeranyl reductase (CHLP) (1)

Coenzyme metabolism > chlorophyll metabolism > chlorophyll biosynthesis > de novo phytyl-diphosphate biosynthesis > geranylgeranyl reductase (CHLP) (1):
CHLRE_01g050950v5
